SapurV1A.0339s0020 targets
Salix purpurea, PlantRegMap

Method: promoter motif matches that lie in conserved elements or pass the FunTFBS conservation filter

Targets with a functional binding site (FunTFBS) (4):
SapurV1A.0003s0600, SapurV1A.0138s0130, SapurV1A.0188s0340, SapurV1A.0223s0260

Targets with a motif in a conserved element (20):
SapurV1A.0023s0580, SapurV1A.0052s0460, SapurV1A.0086s0600, SapurV1A.0093s0630, SapurV1A.0111s0190, SapurV1A.0178s0100, SapurV1A.0186s0210, SapurV1A.0241s0070, SapurV1A.0271s0030, SapurV1A.0470s0270, SapurV1A.0597s0060, SapurV1A.0604s0280, SapurV1A.0764s0060, SapurV1A.0801s0100, SapurV1A.0805s0090, SapurV1A.0868s0060, SapurV1A.1144s0120, SapurV1A.2838s0020, SapurV1A.3069s0040, SapurV1A.4122s0010
